Lysine biosynthesis - Chryseobacterium taklimakanense
KEGG pathway ctak00300
Organism: Chryseobacterium taklimakanense (Prokaryotes > Bacteria > Bacteroidota > Chryseobacterium)
Projected from a reference pathway through KEGG orthologs, so not all of it need apply to this organism.
Class: Metabolism > Amino acid metabolism

Lysine biosynthesis, succinyl-DAP pathway, aspartate => lysine (module M00016, partly present):
Step 1: L-Aspartate => 4-Phospho-L-aspartate. ATP + L-Aspartate <=> ADP + 4-Phospho-L-aspartate (R00480, EC 2.7.2.4). Catalysed by aspartate kinase: lysC (4412677_00915), thrA_1 (4412677_01775); bifunctional aspartokinase / homoserine dehydrogenase 1: thrA_2 (4412677_01958).
Step 2: 4-Phospho-L-aspartate => L-Aspartate 4-semialdehyde. L-Aspartate 4-semialdehyde + Orthophosphate + NADP+ <=> 4-Phospho-L-aspartate + NADPH + H+ (R02291, EC 1.2.1.11). Catalysed by aspartate-semialdehyde dehydrogenase: asd (4412677_01787).
Step 3: L-Aspartate 4-semialdehyde => (2S,4S)-4-Hydroxy-2,3,4,5-tetrahydrodipicolinate. L-Aspartate 4-semialdehyde + Pyruvate <=> (2S,4S)-4-Hydroxy-2,3,4,5-tetrahydrodipicolinate + H2O (R10147, EC 4.3.3.7). Catalysed by 4-hydroxy-tetrahydrodipicolinate synthase: dapA (4412677_02371).
Step 4: (2S,4S)-4-Hydroxy-2,3,4,5-tetrahydrodipicolinate => 2,3,4,5-Tetrahydrodipicolinate. 2,3,4,5-Tetrahydrodipicolinate + NAD+ + H2O <=> (2S,4S)-4-Hydroxy-2,3,4,5-tetrahydrodipicolinate + NADH + H+ (R04198, EC 1.17.1.8). Catalysed by 4-hydroxy-tetrahydrodipicolinate reductase: dapB (4412677_02559). Alternatively: 2,3,4,5-Tetrahydrodipicolinate + NADP+ + H2O <=> (2S,4S)-4-Hydroxy-2,3,4,5-tetrahydrodipicolinate + NADPH + H+ (R04199, EC 1.17.1.8). Catalysed by 4-hydroxy-tetrahydrodipicolinate reductase: dapB.
Step 5: 2,3,4,5-Tetrahydrodipicolinate => N-Succinyl-2-L-amino-6-oxoheptanedioate. Succinyl-CoA + 2,3,4,5-Tetrahydrodipicolinate + H2O <=> CoA + N-Succinyl-2-L-amino-6-oxoheptanedioate (R04365, EC 2.3.1.117). Catalysed by 2,3,4,5-tetrahydropyridine-2,6-dicarboxylate N-succinyltransferase: dapD (4412677_00137).
Step 6: N-Succinyl-2-L-amino-6-oxoheptanedioate <=> N-Succinyl-LL-2,6-diaminoheptanedioate. N-Succinyl-LL-2,6-diaminoheptanedioate + 2-Oxoglutarate <=> N-Succinyl-2-L-amino-6-oxoheptanedioate + L-Glutamate (R04475, EC 2.6.1.17). Catalysed by acetylornithine/N-succinyldiaminopimelate aminotransferase: argD (4412677_02044).
Step 7: N-Succinyl-LL-2,6-diaminoheptanedioate => LL-2,6-Diaminoheptanedioate. Reaction R02734. No gene is listed for this step.
Step 8: LL-2,6-Diaminoheptanedioate <=> meso-2,6-Diaminoheptanedioate (R02735, EC 5.1.1.7). Catalysed by diaminopimelate epimerase: dapF (4412677_00066).
Step 9: meso-2,6-Diaminoheptanedioate => L-Lysine. meso-2,6-Diaminoheptanedioate <=> L-Lysine + CO2 (R00451, EC 4.1.1.20). Catalysed by diaminopimelate decarboxylase: lysA (4412677_01744).

Further reactions:
meso-2,6-Diaminoheptanedioate => UDP-N-acetylmuramoyl-L-alanyl-gamma-D-glutamyl-meso-2,6-diaminopimelate. ATP + UDP-N-acetylmuramoyl-L-alanyl-D-glutamate + meso-2,6-Diaminoheptanedioate <=> ADP + Orthophosphate + UDP-N-acetylmuramoyl-L-alanyl-gamma-D-glutamyl-meso-2,6-diaminopimelate (R02788, EC 6.3.2.13). Catalysed by UDP-N-acetylmuramoyl-L-alanyl-D-glutamate--2,6-diaminopimelate ligase: murE (4412677_01681).
UDP-N-acetylmuramoyl-L-alanyl-gamma-D-glutamyl-meso-2,6-diaminopimelate => UDP-N-acetylmuramoyl-L-alanyl-D-glutamyl-6-carboxy-L-lysyl-D-alanyl-D-alanine. ATP + UDP-N-acetylmuramoyl-L-alanyl-gamma-D-glutamyl-meso-2,6-diaminopimelate + D-Alanyl-D-alanine <=> ADP + Orthophosphate + UDP-N-acetylmuramoyl-L-alanyl-D-glutamyl-6-carboxy-L-lysyl-D-alanyl-D-alanine (R04617, EC 6.3.2.10). Catalysed by Alr-MurF fusion protein: alr (4412677_01641); UDP-N-acetylmuramoyl-tripeptide--D-alanyl-D-alanine ligase: murF (4412677_00027).
L-Homoserine <=> L-Aspartate 4-semialdehyde. L-Homoserine + NAD+ <=> L-Aspartate 4-semialdehyde + NADH + H+ (R01773, EC 1.1.1.3). Catalysed by bifunctional aspartokinase / homoserine dehydrogenase 1: thrA_2.
L-Homoserine <=> L-Aspartate 4-semialdehyde. L-Homoserine + NADP+ <=> L-Aspartate 4-semialdehyde + NADPH + H+ (R01775, EC 1.1.1.3). Catalysed by bifunctional aspartokinase / homoserine dehydrogenase 1: thrA_2.
